Peptidoglycan biosynthesis - Rhodococcus globerulus
KEGG pathway rgo00550
Organism: Rhodococcus globerulus (Prokaryotes > Bacteria > Actinomycetota > Rhodococcus)
Genes are placed on KEGG's reference pathway by orthology. The organism may not use every step.
Class: Metabolism > Glycan biosynthesis and metabolism

Reactions:
  UDP-N-acetyl-alpha-D-glucosamine => UDP-N-acetyl-3-(1-carboxyvinyl)-D-glucosamine. Phosphoenolpyruvate + UDP-N-acetyl-alpha-D-glucosamine <=> UDP-N-acetyl-3-(1-carboxyvinyl)-D-glucosamine + Orthophosphate (R00660, EC 2.5.1.7). Catalysed by UDP-N-acetylglucosamine 1-carboxyvinyltransferase: murA (KYT97_26695).
  UDP-N-acetyl-3-(1-carboxyvinyl)-D-glucosamine => UDP-N-acetylmuramate. UDP-N-acetylmuramate + NAD+ <=> UDP-N-acetyl-3-(1-carboxyvinyl)-D-glucosamine + NADH + H+ (R03191, EC 1.3.1.98). Catalysed by UDP-N-acetylmuramate dehydrogenase: KYT97_10610.
  UDP-N-acetylmuramate => UDP-N-acetylmuramoyl-L-alanine. ATP + UDP-N-acetylmuramate + L-Alanine <=> ADP + Orthophosphate + UDP-N-acetylmuramoyl-L-alanine (R03193, EC 6.3.2.8). Catalysed by UDP-N-acetylmuramate--alanine ligase: murC (KYT97_06480).
  UDP-N-acetylmuramoyl-L-alanine => UDP-N-acetylmuramoyl-L-alanyl-D-glutamate. ATP + UDP-N-acetylmuramoyl-L-alanine + D-Glutamate <=> ADP + Orthophosphate + UDP-N-acetylmuramoyl-L-alanyl-D-glutamate (R02783, EC 6.3.2.9). Catalysed by UDP-N-acetylmuramoylalanine--D-glutamate ligase: murD (KYT97_06495).
  UDP-N-acetylmuramoyl-L-alanyl-gamma-D-glutamyl-L-lysine + D-Alanyl-D-alanine => UDPMurNAc(oyl-L-Ala-D-gamma-Glu-L-Lys-D-Ala-D-Ala). ATP + UDP-N-acetylmuramoyl-L-alanyl-gamma-D-glutamyl-L-lysine + D-Alanyl-D-alanine <=> ADP + Orthophosphate + UDPMurNAc(oyl-L-Ala-D-gamma-Glu-L-Lys-D-Ala-D-Ala) (R04573, EC 6.3.2.10). Catalysed by UDP-N-acetylmuramoyl-tripeptide--D-alanyl-D-alanine ligase: KYT97_06505.
  UDPMurNAc(oyl-L-Ala-D-gamma-Glu-L-Lys-D-Ala-D-Ala) + di-trans,poly-cis-Undecaprenyl phosphate => MurAc(oyl-L-Ala-D-gamma-Glu-L-Lys-D-Ala-D-Ala)-diphospho-undecaprenol. UDPMurNAc(oyl-L-Ala-D-gamma-Glu-L-Lys-D-Ala-D-Ala) + di-trans,poly-cis-Undecaprenyl phosphate <=> UMP + MurAc(oyl-L-Ala-D-gamma-Glu-L-Lys-D-Ala-D-Ala)-diphospho-undecaprenol (R05629, EC 2.7.8.13). Catalysed by phospho-N-acetylmuramoyl-pentapeptide-transferase: mraY (KYT97_06500), mraY (KYT97_26925).
  MurAc(oyl-L-Ala-D-gamma-Glu-L-Lys-D-Ala-D-Ala)-diphospho-undecaprenol => Undecaprenyl-diphospho-N-acetylmuramoyl-(N-acetylglucosamine)-L-alanyl-gamma-D-glutamyl-L-lysyl-D-alanyl-D-alanine. MurAc(oyl-L-Ala-D-gamma-Glu-L-Lys-D-Ala-D-Ala)-diphospho-undecaprenol + UDP-N-acetyl-alpha-D-glucosamine <=> Undecaprenyl-diphospho-N-acetylmuramoyl-(N-acetylglucosamine)-L-alanyl-gamma-D-glutamyl-L-lysyl-D-alanyl-D-alanine + UDP (R05662, EC 2.4.1.227). Catalysed by UDP-N-acetylglucosamine--N-acetylmuramyl-(pentapeptide) pyrophosphoryl-undecaprenol N-acetylglucosamine transferase: murG (KYT97_06485).
  Undecaprenyl-diphospho-N-acetylmuramoyl-(N-acetylglucosamine)-L-alanyl-gamma-D-glutamyl-L-lysyl-D-alanyl-D-alanine => Undecaprenyl-diphospho-N-acetylmuramoyl-(N-acetylglucosamine)-L-alanyl-D-isoglutaminyl-L-lysyl-D-alanyl-D-alanine. ATP + Undecaprenyl-diphospho-N-acetylmuramoyl-(N-acetylglucosamine)-L-alanyl-gamma-D-glutamyl-L-lysyl-D-alanyl-D-alanine + Ammonia <=> ADP + Orthophosphate + Undecaprenyl-diphospho-N-acetylmuramoyl-(N-acetylglucosamine)-L-alanyl-D-isoglutaminyl-L-lysyl-D-alanyl-D-alanine (R05030, EC 6.3.5.13). Catalysed by lipid II isoglutaminyl synthase (glutamine-hydrolysing): KYT97_21720; lipid II isoglutaminyl synthase (glutamine-hydrolysing): KYT97_21725.
  UDP-N-acetylmuramoyl-L-alanyl-D-glutamate => UDP-N-acetylmuramoyl-L-alanyl-gamma-D-glutamyl-meso-2,6-diaminopimelate. ATP + UDP-N-acetylmuramoyl-L-alanyl-D-glutamate + meso-2,6-Diaminoheptanedioate <=> ADP + Orthophosphate + UDP-N-acetylmuramoyl-L-alanyl-gamma-D-glutamyl-meso-2,6-diaminopimelate (R02788, EC 6.3.2.13). Catalysed by UDP-N-acetylmuramoyl-L-alanyl-D-glutamate--2,6-diaminopimelate ligase: KYT97_04895, KYT97_06510.
  UDP-N-acetylmuramoyl-L-alanyl-gamma-D-glutamyl-meso-2,6-diaminopimelate + D-Alanyl-D-alanine => UDP-N-acetylmuramoyl-L-alanyl-D-glutamyl-6-carboxy-L-lysyl-D-alanyl-D-alanine. ATP + UDP-N-acetylmuramoyl-L-alanyl-gamma-D-glutamyl-meso-2,6-diaminopimelate + D-Alanyl-D-alanine <=> ADP + Orthophosphate + UDP-N-acetylmuramoyl-L-alanyl-D-glutamyl-6-carboxy-L-lysyl-D-alanyl-D-alanine (R04617, EC 6.3.2.10). Catalysed by UDP-N-acetylmuramoyl-tripeptide--D-alanyl-D-alanine ligase: KYT97_06505.
  UDP-N-acetylmuramoyl-L-alanyl-D-glutamyl-6-carboxy-L-lysyl-D-alanyl-D-alanine + di-trans,poly-cis-Undecaprenyl phosphate => Undecaprenyl-diphospho-N-acetylmuramoyl-L-alanyl-D-glutamyl-meso-2,6-diaminopimeloyl-D-alanyl-D-alanine. UDP-N-acetylmuramoyl-L-alanyl-D-glutamyl-6-carboxy-L-lysyl-D-alanyl-D-alanine + di-trans,poly-cis-Undecaprenyl phosphate <=> UMP + Undecaprenyl-diphospho-N-acetylmuramoyl-L-alanyl-D-glutamyl-meso-2,6-diaminopimeloyl-D-alanyl-D-alanine (R05630, EC 2.7.8.13). Catalysed by phospho-N-acetylmuramoyl-pentapeptide-transferase: mraY.
  Undecaprenyl-diphospho-N-acetylmuramoyl-L-alanyl-D-glutamyl-meso-2,6-diaminopimeloyl-D-alanyl-D-alanine => Undecaprenyl-diphospho-N-acetylmuramoyl-(N-acetylglucosamine)-L-alanyl-D-glutamyl-meso-2,6-diaminopimeloyl-D-alanyl-D-alanine. Undecaprenyl-diphospho-N-acetylmuramoyl-L-alanyl-D-glutamyl-meso-2,6-diaminopimeloyl-D-alanyl-D-alanine + UDP-N-acetyl-alpha-D-glucosamine <=> Undecaprenyl-diphospho-N-acetylmuramoyl-(N-acetylglucosamine)-L-alanyl-D-glutamyl-meso-2,6-diaminopimeloyl-D-alanyl-D-alanine + UDP (R05032, EC 2.4.1.227). Catalysed by UDP-N-acetylglucosamine--N-acetylmuramyl-(pentapeptide) pyrophosphoryl-undecaprenol N-acetylglucosamine transferase: murG.
  UDP-N-acetyl-3-(1-carboxyvinyl)-D-glucosamine => UDP-N-acetylmuramate. UDP-N-acetylmuramate + NADP+ <=> UDP-N-acetyl-3-(1-carboxyvinyl)-D-glucosamine + NADPH + H+ (R03192, EC 1.3.1.98). Catalysed by UDP-N-acetylmuramate dehydrogenase: KYT97_10610.
  D-Alanine <=> D-Alanyl-D-alanine. ATP + 2 D-Alanine <=> ADP + Orthophosphate + D-Alanyl-D-alanine (R01150, EC 6.3.2.4). Catalysed by D-alanine-D-alanine ligase: KYT97_00030.
  trans,trans-Farnesyl diphosphate => di-trans,poly-cis-Undecaprenyl diphosphate. trans,trans-Farnesyl diphosphate + 8 Isopentenyl diphosphate <=> di-trans,poly-cis-Undecaprenyl diphosphate + 8 Diphosphate (R06447, EC 2.5.1.31). Catalysed by undecaprenyl diphosphate synthase: KYT97_25665.
  di-trans,poly-cis-Undecaprenyl diphosphate => di-trans,poly-cis-Undecaprenyl phosphate. di-trans,poly-cis-Undecaprenyl diphosphate + H2O <=> di-trans,poly-cis-Undecaprenyl phosphate + Orthophosphate (R05627, EC 3.6.1.27). Catalysed by undecaprenyl-diphosphatase: KYT97_04705.

Other genes on the map:
  ftsW (KYT97_06490): putative lipid II flippase FtsW [K03588; EC 2.4.99.28]
  KYT97_19665: FtsW/RodA/SpoVE family cell cycle protein [K03588; EC 2.4.99.28]
  ftsW (KYT97_30720): putative lipid II flippase FtsW [K03588; EC 2.4.99.28]
  KYT97_06515: penicillin-binding protein 2 [K03587; EC 3.4.16.4]
  KYT97_19660: penicillin-binding protein 2 [K05364]
  dacB (KYT97_22485): D-alanyl-D-alanine carboxypeptidase/D-alanyl-D-alanine-endopeptidase [K07259; EC 3.4.16.4, 3.4.21.-]
  KYT97_08875: M15 family metallopeptidase [K07260; EC 3.4.17.14]
